EMBL GEMs Streptomyces nodosus ATCC 14899: Exchange and demand reactions
Organism: Streptomyces nodosus ATCC 14899
219 reactions.

Boundary reactions, extracellular space, both ways: (S)-Propane-1,2-diol; D-Glucose; H2O; 2',3'-Cyclic AMP; 2',3'-Cyclic CMP; 2',3'-Cyclic GMP; 2',3'-Cyclic UMP; 2-Dehydro-D-gluconate; H+; 2 Hydroxymethyl phenol; 2-Phosphoglycolate; L-Leucine; 3'-AMP; 3'-cmp; 3'-GMP; 3'-UMP; 4-Hydroxybenzaldehyde; 4-Hydroxybenzoate; L-Alanine; 4-Hydroxy-L-threonine; Chloride; Dextrin; Starch; L-Arabinose; L Arabinitol; 4-Aminobutanoate; Acetoacetate; Acetaldehyde; N-Acetyl-D-glucosamine; Acetate; Choline; N-Acetylneuraminate; Phosphate; Acetyl-cystine-bimane; Adenosine; Inosine; Ammonium; Adenine; Agmatine; L-Malate; D-Alanyl-D-alanine; L-Asparagine; D-Alanine; L-Glutamine; Glycine; L-Threonine; L-Arginine; Allantoin; AMP; Cys-Gly; Maltose; N-Acetyl-D-glucosamine(anhydrous)N-Acetylmuramic acid; D Arabinose; Fe3+; Arbutin; L-Lysine; Ornithine; Arsenite; Arsenate; Potassium; L-Proline; Beta-Alanine; Cellobiose; Methanol; Bimane; Butanesulfonate; Butanesulfonate; Butyrate (n-C4:0); Benzyl alcohol; Benzoate; Calcium; Cellulose (n=6 repeating units); Cellulose (n=4 repeating units); Magnesium; Mn2+; Co2+; Zinc; Succinate; Formate; Oxalate; CMP; CO2; L-Carnitine; Cytosine; Cu2+; Cu+; Cyanate; O2; L-Glutamate; Cytidine; Deoxyadenosine; DAMP; Decanoate (n-C10:0); DCMP; Deoxycytidine; 2-Dehydro-3-deoxy-D-gluconate; DGMP; Deoxyguanosine; 2-3-dihydroxybenzoylserine trimer; D-Lactate; Deoxyribose; D-Serine; DTMP; 1-deoxy-D-xylulose; Celluose (n=500 repeating units, beta-1,4 glc); D-Galacturonate; Ethanesulfonate; Ethanesulfonate; Ethanol; H2; Fe2+; Formamide; D-Fructose; Fumarate; Sn-Glycero-3-phosphocholine; Sn-Glycero-3-phosphoethanolamine; D-Galactose; D-Galactonate; Galactitol; D-Glucosamine; Reduced glutathione; D-Glucarate; D-Glucuronate; Beta-1,3/1,4-glucan (Barley, n=1500, Glc beta1->3,4 Glc); Beta-1,3/1,4-glucan (Barley, n=6, Glc beta1->3,4 Glc); Beta-1,3/1,4-glucan (Barley, n=4, Glc beta1->3,4 Glc); Glycerol 3-phosphate; D-Glyceraldehyde; Glycine betaine; Glycerol 2-phosphate; Glycolate; Glycerol; GMP; Guanosine; Guanine; Hydrogen sulfide; 3-hydroxycinnamic acid; Hexanesulfonate; L-Histidine; 4-Hydroxyphenylacetate; 3-(3-hydroxy-phenyl)propionate; Hydroquinone; Hypoxanthine; Taurine; L-Isoleucine; IMP; Isethionic acid; Isethionate; Lactose; L-Lactate.
Boundary reactions, extracellular space, both ways: Laminaribiose; Laminarin (n=30 repeat units, beta -1,3 glc); Maltoheptaose; Mannobiose (beta-1,4); Mannotriose (beta-1,4); Mannotetraose; Two linked disacharide pentapeptide murein units (uncrosslinked, middle of chain); Two disacharide linked murein units, pentapeptide crosslinked tetrapeptide (A2pm->D-ala) (middle of chain); Two disacharide linked murein units, pentapeptide corsslinked tripeptide (A2pm->A2pm) (middle of chain); Three linked disacharide pentapeptide murein units (uncrosslinked, middle of chain); Three disacharide linked murein units (pentapeptide crosslinked tetrapeptide (A2pm->D-ala) tetrapeptide corsslinked tetrapeptide (A2pm->D-ala)) (middle of chain); Two disacharide linked murein units, tetrapeptide corsslinked tetrapeptide (A2pm->D-ala) (middle of chain); Three disacharide linked murein units (tetrapeptide crosslinked tetrapeptide (A2pm->D-ala) & tetrapeptide corsslinked tetrapeptide (A2pm->D-ala)) (middle of chain); Two linked disacharide pentapeptide and tetrapeptide murein units (uncrosslinked, middle of chain); Two linked disacharide tetrapeptide murein units (uncrosslinked, middle of chain); Two linked disacharide tetrapeptide and tripeptide murein units (uncrosslinked, middle of chain); Two linked disacharide pentapeptide and tripeptide murein units (uncrosslinked, middle of chain); Undecaprenyl-diphospho-N-acetylmuramoyl-(N-acetylglucosamine)-L-ala-D-glu-meso-2,6-diaminopimeloyl-D-ala-D-ala; Undecaprenyl diphosphate; Methanesulfonate; Nitrous oxide; NMN; Nitrite; UMP; Nitrate; Nitric oxide; Oxaloacetate; Undecaprenyl diphosphate galactose-rhamnose-mannose-abequose-acetyl; Octanoate (n-C8:0); Phenylacetic acid; Phthiocerol dimycocerosate A (Mtb); (R)-Pantothenate; Propionate (n-C3:0); L-Prolinylglycine; Putrescine; Pyruvate; Sulfate; Urate; L-Valine; Raffinose; Spermidine; Urea; D-Ribose; Salmochelin-S4; Salicin; D-Sorbitol; Shikimate; Sulfur; Sulfoacetate; Sulfoacetate; D-tartrate; Tetrathionate; Toluene; Trehalose; Thiosulfate; Uracil; Xanthosine 5'-phosphate; Xanthosine; Xylan (12 backbone units, 3 glcur side chain); Xylan (4 backbone units, 1 glcur side chain); Xylan (8 backbone units, 2 glcur side chain); Xylotriose; D-Xylose; Xylobiose.
Boundary reactions, cytosol, leaves the system: 4-Hydroxy-benzyl alcohol; 5'-deoxyribose; Heme O; Lipoate (protein bound); Siroheme.